Vitamin B6 metabolism - Flavisolibacter tropicus
KEGG pathway fla00750
Organism: Flavisolibacter tropicus (Prokaryotes > Bacteria > Bacteroidota > Flavisolibacter)
Projected from a reference pathway through KEGG orthologs, so not all of it need apply to this organism.
Class: Metabolism > Metabolism of cofactors and vitamins

## Reactions
- 2-Oxo-3-hydroxy-4-phosphobutanoate <=> O-Phospho-4-hydroxy-L-threonine. O-Phospho-4-hydroxy-L-threonine + 2-Oxoglutarate <=> 2-Oxo-3-hydroxy-4-phosphobutanoate + L-Glutamate (R05085, EC 2.6.1.52). Catalysed by phosphoserine aminotransferase: SY85_18455.
- 3-Amino-2-oxopropyl phosphate => Pyridoxine phosphate. 3-Amino-2-oxopropyl phosphate + 1-Deoxy-D-xylulose 5-phosphate <=> Pyridoxine phosphate + Orthophosphate + 2 H2O (R05838, EC 2.6.99.2). Catalysed by pyridoxine 5-phosphate synthase: SY85_24120.
- Pyridoxine phosphate => Pyridoxal phosphate. Pyridoxine phosphate + Oxygen <=> Hydrogen peroxide + Pyridoxal phosphate (R00278, EC 1.4.3.5). Catalysed by pyridoxamine 5'-phosphate oxidase: SY85_13285.
- O-Phospho-4-hydroxy-L-threonine => 4-Hydroxy-L-threonine. O-Phospho-4-hydroxy-L-threonine + H2O <=> 4-Hydroxy-L-threonine + Orthophosphate (R05086, EC 4.2.3.1). Catalysed by threonine synthase: SY85_02070, SY85_21130.
- Pyridoxine <=> Pyridoxal. Pyridoxine + Oxygen <=> Pyridoxal + Hydrogen peroxide (R01711, EC 1.4.3.5). Catalysed by pyridoxamine 5'-phosphate oxidase: SY85_13285.
- Pyridoxamine phosphate => Pyridoxal phosphate. Pyridoxamine phosphate + H2O + Oxygen <=> Pyridoxal phosphate + Ammonia + Hydrogen peroxide (R00277, EC 1.4.3.5). Catalysed by pyridoxamine 5'-phosphate oxidase: SY85_13285.
- Pyridoxamine <=> Pyridoxal. Pyridoxamine + H2O + Oxygen <=> Pyridoxal + Ammonia + Hydrogen peroxide (R01710, EC 1.4.3.5). Catalysed by pyridoxamine 5'-phosphate oxidase: SY85_13285.
